# Protein modification > phosphorylation > protein aspartate phosphatase superfamily > FCP phosphatase families > subcluster D phosphatase

Organism: Davidia involucrata
Source: MapMan bin assignment (PLAZA 5.0)

Genes assigned to this bin (1):
- Dinv12734

Identifier: 18.4.26.1.2
Parent bin: Protein modification > phosphorylation > protein aspartate phosphatase superfamily > FCP phosphatase families
